Organism: Bifidobacterium mellis. Proteins placed by automatic annotation (unreviewed entries).

Other members. Genes: JF70_11170 (A0A0F4KWI6)

Pathway: 1-deoxy-D-xylulose 5-phosphate biosynthesis (metabolic intermediate biosynthesis) in Bifidobacterium mellis.
